Organism: Streptomyces corynorhini. Proteins placed by automatic annotation (unreviewed entries).

Sub-pathway: CO(2) and NH(3) from urea (urease route)
Step 1 of 1: urease (EC 3.5.1.5). Genes: ureA (DVH02_28645, A0A370AYT1), ureB (DVH02_28650, A0A370AYY9), ureC (DVH02_28655, A0A370B352)
  urea + 2 H2O + H(+) = hydrogencarbonate + 2 NH4(+) [RHEA:20557]

Pathway: urea degradation (nitrogen metabolism) in Streptomyces corynorhini.
